DTTP biosynthesis in Fastidiosipila sanguinis

Class: Pyrimidine metabolism. Proteins placed by automatic annotation (unreviewed entries).

Member: thymidylate synthase (EC 2.1.1.45). Genes: thyA (C5Q98_00055, A0A2S0KL23)
  dUMP + (6R)-5,10-methylene-5,6,7,8-tetrahydrofolate = 7,8-dihydrofolate + dTMP [RHEA:12104]
